MapMan bin: Protein biosynthesis > organelle machinery > mitochondrial ribosome > large ribosomal subunit proteome > component mtRPL20
Species: Brassica oleracea
Database: MapMan bin assignment (PLAZA 5.0)
Identifier: 17.7.1.1.19
Parent bin: Protein biosynthesis > organelle machinery > mitochondrial ribosome > large ribosomal subunit proteome

Genes assigned to this bin (2):
- BolC5t30215H
- BolC8t49379H
